One subsystem of Gut microbiome atlas model msp_1438, a genome-scale metabolic model of unclassified Ruminococcaceae (metagenomic species pangenome msp_1438): 6 reactions.
The model file names no subsystems; reactions are grouped by the subsystem or pathway that their identifiers have in BiGG, VMH, KEGG or MetaCyc, so a group may be only a fragment of its pathway.

1. ATP:D-glucose 6-phosphotransferase, EC 2.7.1.1, 2.7.1.2
   ATP + D-Glucose -> ADP + D-glucose-6-phosphate  (cytosol)

2. 1D-myo-Inositol 3-phosphate phosphahydrolase, EC 3.1.3.25
   H2O + Inositol 3-phosphate -> Phosphate + H+ + L-Inositol  (cytosol)

3. dTTP:alpha-D-glucose-1-phosphate thymidylyltransferase, EC 2.7.7.24, 2.7.7.33
   Glucose-1-phosphate + TTP <-> PPi + dTDPglucose  (cytosol)

4. dTDPglucose 4,6-hydro-lyase, EC 4.2.1.46
   dTDPglucose -> H2O + dTDP-4-oxo-6-deoxy-D-glucose  (cytosol)

5. dTDP-4-dehydro-6-deoxy-D-glucose 3,5-epimerase, EC 5.1.3.13
   dTDP-4-oxo-6-deoxy-D-glucose <-> dTDP-4-oxo-L-rhamnose  (cytosol)

6. dTDP-6-deoxy-L-mannose:NADP+ 4-oxidoreductase, EC 1.1.1.133
   NADPH + H+ + dTDP-4-oxo-L-rhamnose -> NADP + dTDP-rhamnose  (cytosol)

Subsystem: Streptomycin biosynthesis